tetrapyrrole biosynthesis I (from glutamate)

Organism: Zea mays CML103
Source: MaizeGDB_E2P2_CML103 E2P2 pathway table (computationally predicted pathway/genome database)

Reactions in order:
1. a tRNAglu + L-glutamate + ATP => an L-glutamyl-[tRNAGlu] + diphosphate + AMP (EC 6.1.1.17; GLURS-RXN)
   enzyme: glutamate--tRNA ligase, encoded by Zm00021ab003670, Zm00021ab206900, Zm00021ab211340, Zm00021ab214870, Zm00021ab233310, Zm00021ab343550, Zm00021ab408220, Zm00021ab408250, Zm00021ab408280, Zm00021ab408320, Zm00021ab408350, Zm00021ab408380, Zm00021ab408410, Zm00021ab408420, Zm00021ab408470, Zm00021ab408510, Zm00021ab408550, Zm00021ab409700, Zm00021ab447960, Zm00021ab448020
2. an L-glutamyl-[tRNAGlu] + NADPH + H+ => (S)-4-amino-5-oxopentanoate + NADP+ + a tRNAglu (EC 1.2.1.70; GLUTRNAREDUCT-RXN)
   enzyme: glutamyl-tRNA reductase, encoded by Zm00021ab044610, Zm00021ab223750, Zm00021ab439500
3. (S)-4-amino-5-oxopentanoate => 5-aminolevulinate (EC 5.4.3.8; GSAAMINOTRANS-RXN)
   enzyme: glutamate-1-semialdehyde 2,1-aminomutase, encoded by Zm00021ab295920
4. 2 5-aminolevulinate => H+ + 2 H2O + porphobilinogen (EC 4.2.1.24; PORPHOBILSYNTH-RXN)
   enzyme: porphobilinogen synthase, encoded by Zm00021ab230090
5. 4 porphobilinogen + H2O => preuroporphyrinogen + 4 ammonium (EC 2.5.1.61; OHMETHYLBILANESYN-RXN)
   enzyme: hydroxymethylbilane synthase, encoded by Zm00021ab210330, Zm00021ab235850
6. preuroporphyrinogen => uroporphyrinogen-III + H2O (EC 4.2.1.75; UROGENIIISYN-RXN)
   enzyme: uroporphyrinogen-III synthase, encoded by Zm00021ab006920

Genes (28): Zm00021ab003670, Zm00021ab206900, Zm00021ab211340, Zm00021ab214870, Zm00021ab233310, Zm00021ab343550, Zm00021ab408220, Zm00021ab408250, Zm00021ab408280, Zm00021ab408320, Zm00021ab408350, Zm00021ab408380, Zm00021ab408410, Zm00021ab408420, Zm00021ab408470, Zm00021ab408510, Zm00021ab408550, Zm00021ab409700, Zm00021ab447960, Zm00021ab448020, Zm00021ab044610, Zm00021ab223750, Zm00021ab439500, Zm00021ab295920, Zm00021ab230090, Zm00021ab210330, Zm00021ab235850, Zm00021ab006920

Identifier: PWY-5188
Pathway class: Tetrapyrrole Biosynthesis
Part of: superpathway of proto- and siroheme biosynthesis
Linked pathways: uroporphyrinogen-III -> heme b biosynthesis II (oxygen-independent) -> siroheme biosynthesis
Evidence in the reference record: experimental

Summary (from the reference record of this pathway):
Tetrapyrroles are compounds whose molecules have four rings of the pyrrole type, generally linked together by single-atom bridges between the alpha positions of the five-membered pyrrole rings. Tetrapyrroles function as a metal-binding cofactor in many important enzymes, proteins and pigments, such as heme, chlorophyll, cobalamine (vitamin B12), siroheme, and cofator F430. The biosynthesis of all of these cofactors start in a similar manner, with the production of the intermediate uroporphyrinogen-III. This intermediate is an important branch point: its methylation directs it toward siroheme, cobalamin or cofactor F430 synthesis, while decarboxylation directs it toward the synthesis of heme and chlorophyll [PMID 14633982]. The tetrapyrrole biosynthetic pathway shown here, which starts with glutamate, is found in plants, many bacteria (including Escherichia coli), and the archaea. The bisynthetic pathway proceed proceed through the important intermediate uroporphyrinogen-III, which is a major branch point that leads to biosynthesis of different tetrapyrrole compounds.
